Organism: Homo sapiens
Evidence: text mining, prediction, high-throughput screens or automatic expansion of pathway diagrams; not curated as such by hand

Text-mined or predicted regulation:
CTCFL (Transcriptional repressor CTCFL) induces transcription of [this gene product] [ExTRI; PMID 24984200]
ELF3 (ETS-related transcription factor Elf-3) induces transcription of [this gene product] [IntAct, DoRothEA confidence D; PMID 26977885]
MEF2C (Myocyte-specific enhancer factor 2C) induces transcription of [this gene product] [ExTRI; PMID 23055528]
MYOD1 (Myoblast determination protein 1) induces transcription of [this gene product] [ExTRI; PMID 20960513]
PAX6 (Paired box protein Pax-6) induces transcription of [this gene product] [ExTRI; PMID 11866432]
PAX7 (Paired box protein Pax-7) induces transcription of [this gene product] [ExTRI; PMID 20960513]
PBX1 (Pre-B-cell leukemia transcription factor 1) induces transcription of [this gene product] [ExTRI; PMID 18974129]
RBPJ (Recombining binding protein suppressor of hairless) induces transcription of [this gene product] [ExTRI; PMID 11404076]
SSRP1 (FACT complex subunit SSRP1) induces transcription of [this gene product] [ExTRI; PMID 10433920]
STAT3 (Signal transducer and activator of transcription 3) induces transcription of [this gene product] [GEREDB; PMID 18974155]
Transcription factors without a cited paper, each regulates transcription of [this gene product]: CEBPA, CTCF, ESR1, STAT1 [PAZAR, DoRothEA confidence D]; CEBPB, EP300, FOXA1, FOXA2, GTF2B, HNF4A, HNF4G, JUN, JUND, POLR3A, RXRA, SMARCC1, SMARCC2, SMC3, TCF4 [ENCODE-distal]; CLOCK, FOXP2, KLF9, MBD2, NEUROD1, NFYA, NFYB, SETDB1, SMAD4, SNAI2, ZBTB7A [ReMap, DoRothEA confidence D]; EGR1 [JASPAR, PAZAR, ReMap, DoRothEA confidence B]; FOS, TFAP2C [ENCODE-distal, PAZAR, DoRothEA confidence D]

Target: NOTCH3
Identifier: Q9UM47
Protein name: Neurogenic locus notch homolog protein 3